One subsystem of Path2Models BMID000000142062, a genome-scale metabolic model of Xanthomonas axonopodis Xac29-1: 14 reactions and 10 genes.
The model assigns no subsystems; reactions are grouped by the KEGG pathway of their KEGG reaction, so a group may be only a fragment of its pathway. Arrows are two-way because the pipeline did not curate directions.

1. UDP-N-acetylmuramoyl-L-alanyl-D-glutamyl-meso-2,6-diaminoheptanedioate:D-alanyl-D-alanine ligase(ADP-forming), EC 6.3.2.10, 6.3.2.15
   H(+) + UDP-N-acetylmuramoyl-L-alanyl-D-glutamyl-6-carboxy-L-lysyl-D-alanyl-D-alanine + ADP + phosphate ⇌ UDP-N-acetylmuramoyl-L-alanyl-D-gamma-glutamyl-meso-2,6-diaminoheptanedioate(4-) + ATP + D-alanyl-D-alanine  (intracellular)
   Genes: XAC29_03960

2. D-alanine:D-alanine ligase (ADP-forming), EC 6.3.2.4
   H(+) + D-alanyl-D-alanine + ADP + phosphate ⇌ 2 D-alanine zwitterion + ATP  (intracellular)
   Genes: XAC29_03985

3. UDP-N-acetylmuramoyl-L-alanyl-D-glutamyl-L-lysine:alanyl-D-alanine ligase (ADP-forming), EC 6.3.2.10
   H(+) + ADP + UDP-N-acetyl-alpha-D-muramoyl-L-alanyl-gamma-D-glutamyl-L-lysyl-D-alanyl-D-alanine + phosphate ⇌ ATP + D-alanyl-D-alanine + UDP-N-acetylmuramoyl-L-alanyl-D-gamma-glutamyl-L-lysine(3-)  (intracellular)
   Genes: XAC29_03960

4. UDP-N-acetylmuramoyl-L-alanyl-D-glutamate:(L)-meso-2,6-diaminoheptanedioate gamma-ligase (ADP-forming), EC 6.3.2.13
   H(+) + UDP-N-acetylmuramoyl-L-alanyl-D-gamma-glutamyl-meso-2,6-diaminoheptanedioate(4-) + ADP + phosphate ⇌ ATP + meso-2,6-diaminopimelic acid dizwitterion + UDP-N-acetylmuramoyl-L-alanyl-D-glutamate(4-)  (intracellular)
   Genes: XAC29_03955

5. UDP-N-acetylmuramoyl-L-alanine:D-glutamate ligase(ADP-forming), EC 6.3.2.9
   H(+) + ADP + phosphate + UDP-N-acetylmuramoyl-L-alanyl-D-glutamate(4-) ⇌ UDP-N-acetylmuramoyl-L-alaninate(3-) + ATP + D-glutamate  (intracellular)
   Genes: XAC29_14785

6. UDP-N-acetylmuramate:L-alanine ligase (ADP-forming), EC 6.3.2.8
   H(+) + UDP-N-acetylmuramoyl-L-alaninate(3-) + ADP + phosphate ⇌ ATP + L-alanine zwitterion + UDP-N-acetyl-alpha-D-muramate  (intracellular)
   Genes: XAC29_03980

7. UDP-N-acetylmuramate:NADP+ oxidoreductase, EC 1.1.1.158
   H(+) + NADH(2-) + UDP-N-acetyl-3-O-(1-carboxylatovinyl)-alpha-D-glucosamine ⇌ UDP-N-acetyl-alpha-D-muramate + NAD(+)  (intracellular)
   Genes: XAC29_09065

8. UDP-N-acetylmuramate:NADP+ oxidoreductase, EC 1.1.1.158
   H(+) + UDP-N-acetyl-3-O-(1-carboxylatovinyl)-alpha-D-glucosamine + NADPH ⇌ NADP(+) + UDP-N-acetyl-alpha-D-muramate  (intracellular)
   Genes: XAC29_09065

9. undecaprenyl-diphosphate phosphohydrolase, EC 3.6.1.27
   H2O + Undecaprenyl diphosphate ⇌ H(+) + ditrans,octacis-undecaprenyl phosphate + phosphate  (intracellular)
   Genes: XAC29_01050

10. UDPMurAc(oyl-L-Ala-D-gamma-Glu-L-Lys-D-Ala-D-Ala):undecaprenyl-phosphate phospho-N-acetylmuramoyl-pentapeptide-transferase, EC 2.7.8.13
   undecaprenyldiphosphonato-N-acetylmuramoyl-L-alanyl-D-gamma-glutamyl-L-lysyl-D-alanyl-D-alanine + UMP(2-) ⇌ UDP-N-acetyl-alpha-D-muramoyl-L-alanyl-gamma-D-glutamyl-L-lysyl-D-alanyl-D-alanine + ditrans,octacis-undecaprenyl phosphate  (intracellular)
   Genes: XAC29_03965

11. UDP-N-acetylmuramoyl-L-alanyl-gamma-D-glutamyl-meso-2,6-diaminopimeloyl-D-alanyl-D-alanine:undecaprenyl-phosphate phospho-N-acetylmuramoyl-pentapeptide-transferase, EC 2.7.8.13
   UDP-N-acetylmuramoyl-L-alanyl-D-glutamyl-6-carboxy-L-lysyl-D-alanyl-D-alanine + ditrans,octacis-undecaprenyl phosphate ⇌ N-acetylmuramoyl-L-alanyl-D-glutamyl-meso-2,6-diaminopimelyl-D-alanyl-D-alanine-diphosphoundecaprenol + UMP(2-)  (intracellular)
   Genes: XAC29_03965

12. UDP-N-acetyl-D-glucosamine:undecaprenyl-diphospho-N-acetylmuramoyl-L-alanyl-gamma-D-glutamyl-meso-2,6-diaminopimeloyl-D-alanyl-D-alanine 4-beta-N-acetylglucosaminlytransferase, EC 2.4.1.227
   H(+) + N-acetylmuramoyl-L-alanyl-D-glutamyl-meso-2,6-diaminopimelyl-D-alanyl-D-alanine-diphosphoundecaprenyl-N-acetylglucosamine + UDP ⇌ N-acetylmuramoyl-L-alanyl-D-glutamyl-meso-2,6-diaminopimelyl-D-alanyl-D-alanine-diphosphoundecaprenol + UDP-N-acetyl-alpha-D-glucosamine(2-)  (intracellular)
   Genes: XAC29_03975

13. Phosphoenolpyruvate:UDP-N-acetyl-D-glucosamine 1-carboxyvinyl-transferase, EC 2.5.1.7
   UDP-N-acetyl-alpha-D-glucosamine(2-) + phosphoenolpyruvate ⇌ UDP-N-acetyl-3-O-(1-carboxylatovinyl)-alpha-D-glucosamine + phosphate  (intracellular)
   Genes: XAC29_15075

14. UDP-N-acetyl-D-glucosamine:N-acetyl-alpha-D-muramyl(oyl-L-Ala-gamma-D-Glu-L-Lys-D-Ala-D-Ala)-diphosphoundecaprenol 4-beta-N-acetylglucosaminlytransferase, EC 2.4.1.227
   H(+) + undecaprenyldiphosphonato-N-acetyl-(N-acetylglucosaminyl)muramoyl-L-alanyl-gamma-D-glutamyl-L-lysyl-D-alanyl-D-alanine + UDP ⇌ undecaprenyldiphosphonato-N-acetylmuramoyl-L-alanyl-D-gamma-glutamyl-L-lysyl-D-alanyl-D-alanine + UDP-N-acetyl-alpha-D-glucosamine(2-)  (intracellular)
   Genes: XAC29_03975

Genes: XAC29_03960, XAC29_03955, XAC29_03980, XAC29_14785, XAC29_03985, XAC29_15075, XAC29_09065, XAC29_01050, XAC29_03975, XAC29_03965

Subsystem: Peptidoglycan biosynthesis